Organism: Janthinobacterium agaricidamnosum. Proteins placed by automatic annotation (unreviewed entries).

Sub-pathway: L-leucine from 3-methyl-2-oxobutanoate
Step 1 of 4: 2-isopropylmalate synthase (EC 2.3.3.13). Genes: leuA (D9M09_09350, A0A3G2EA08), leuA (D9M09_18315, A0A3G2EB72)
  3-methyl-2-oxobutanoate + acetyl-CoA + H2O = (2S)-2-isopropylmalate + CoA + H(+) [RHEA:21524]
Step 2 of 4: 3-isopropylmalate dehydratase (EC 4.2.1.33). Genes: leuD (D9M09_19500, A0A3G2EBT4), leuC (D9M09_19510, A0A3G2ECN7)
  (2R,3S)-3-isopropylmalate = (2S)-2-isopropylmalate [RHEA:32287]
Step 3 of 4: 3-isopropylmalate dehydrogenase (EC 1.1.1.85). Genes: leuB (D9M09_19495, A0A3G2ED04)
  (2R,3S)-3-isopropylmalate + NAD(+) = 4-methyl-2-oxopentanoate + CO2 + NADH [RHEA:32271]
Step 4 of 4: branched-chain-amino-acid transaminase (EC 2.6.1.42). Genes: D9M09_09530 (A0A3G2EA36)
  L-valine + 2-oxoglutarate = 3-methyl-2-oxobutanoate + L-glutamate [RHEA:24813]
  L-leucine + 2-oxoglutarate = 4-methyl-2-oxopentanoate + L-glutamate [RHEA:18321]
  L-isoleucine + 2-oxoglutarate = (S)-3-methyl-2-oxopentanoate + L-glutamate [RHEA:24801]

Pathway: L-leucine biosynthesis (amino-acid biosynthesis) in Janthinobacterium agaricidamnosum.
